XMP biosynthesis via de novo pathway in Microvirgula aerodenitrificans

Class: Purine metabolism. Proteins placed by automatic annotation (unreviewed entries).

Sub-pathway: XMP from IMP
Step 1 of 1: IMP dehydrogenase (EC 1.1.1.205). Genes: guaB (DAI18_10765, A0A2S0PAT7)
  IMP + NAD(+) + H2O = XMP + NADH + H(+) [RHEA:11708]
